Phosphonate and phosphinate metabolism - Paremcibacter congregatus
KEGG pathway ecog00440
Organism: Paremcibacter congregatus (Prokaryotes > Bacteria > Alphaproteobacteria > Paremcibacter)
The steps and any description are KEGG's general ones. This genome's genes are matched to them by orthology.
Class: Metabolism > Metabolism of other amino acids

Reactions
  Phosphoenolpyruvate <=> 3-Phosphonopyruvate (R00661, EC 5.4.2.9). Catalysed by phosphoenolpyruvate phosphomutase / 2-hydroxyethylphosphonate cytidylyltransferase: aepX (FIV45_08000).
  3-Phosphonopyruvate => Phosphonoacetaldehyde. 3-Phosphonopyruvate <=> Phosphonoacetaldehyde + CO2 (R04053, EC 4.1.1.82). Catalysed by phosphonopyruvate decarboxylase: aepY (FIV45_08010).
  alpha-D-Ribose 1,2-cyclic phosphate 5-phosphate => D-Ribose 1,5-bisphosphate. alpha-D-Ribose 1,2-cyclic phosphate 5-phosphate + H2O <=> D-Ribose 1,5-bisphosphate (R10205, EC 3.1.4.55). Catalysed by phosphoribosyl 1,2-cyclic phosphate phosphodiesterase: FIV45_08155.
  2-Aminoethylphosphonate => (2-Amino-1-hydroxyethyl)phosphonate. 2-Aminoethylphosphonate + 2-Oxoglutarate + Oxygen <=> (2-Amino-1-hydroxyethyl)phosphonate + Succinate + CO2 (R10724, EC 1.14.11.46). Catalysed by 2-aminoethylphosphonate dioxygenase: FIV45_14930.
